D-gluconate degradation

Organism: Yersinia pestis CO92
Source: YPES214092Cyc 21.5 (computationally predicted pathway/genome database)

Reactions in order:
1. ATP + D-gluconate => H+ + D-gluconate 6-phosphate + ADP (EC 2.7.1.12; GLUCONOKIN-RXN)
   enzyme: thermosensitive gluconokinase, encoded by gntV (YPO2540)
   enzyme: gluconokinase, encoded by YPO3953

Genes (2): YPO_RS13680, YPO_RS20880

Identifier: GLUCONSUPER-PWY
Synonyms: gluconate utilization
Pathway class: Carboxylates Degradation
Evidence: computational
